IMP biosynthesis via salvage pathway in Neomoorella glycerini

Class: Purine metabolism. Proteins placed by automatic annotation (unreviewed entries).

Sub-pathway: IMP from hypoxanthine
Step 1 of 1: hypoxanthine phosphoribosyltransferase (EC 2.4.2.8). Genes: hpt (MGLY_06870, A0A6I5ZP15)
  GMP + diphosphate = guanine + 5-phospho-alpha-D-ribose 1-diphosphate [RHEA:25424]
  IMP + diphosphate = hypoxanthine + 5-phospho-alpha-D-ribose 1-diphosphate [RHEA:17973]
